AGORA2 Vibrio furnissii CIP 102972, a genome-scale metabolic model of Vibrio furnissii CIP 102972: subsystems with one or two reactions

Biosynthesis of 12-, 14- and 16-membered macrolides
1. 10-deoxymethymycin,reduced ferredoxin:oxygen oxidoreductase (methymycin-forming) (10DMMCNFDOR)
   10-Deoxymethymycin + H+ + NADPH + O2 → H2O + Methymycin + NADP+  (cytosol)
   Genes: pobA
2. 10-deoxymethymycin,reduced ferredoxin:oxygen oxidoreductase (neomethymycin-forming) (DOMFDOR)
   10-Deoxymethymycin + H+ + NADPH + O2 → H2O + NADP+ + Neomethymycin  (cytosol)
   Genes: pobA

Chlorocyclohexane and chlorobenzene degradation
1. 2-chloro-2,5-dihydro-5-oxofuran-2-acetate lyase (decyclizing) (2CLDHOFAL)
   2-Chloro-cis,cis-muconate + H+ ⇌ Hydrochloric Acid + trans-4-Carboxymethylenebut-2-en-4-olide  (cytosol)
   Genes: FIU11_RS03095
2. (2R)-2-chloro-2,5-dihydro-5-oxofuran-2-acetate lyase (ring-opening) (2RCDHOFAL)
   2-Chloro-2,5-dihydro-5-oxofuran-2-acetate ⇌ 3-Chloro-cis,cis-muconate + H+  (cytosol)
   Genes: FIU11_RS03095

Xylene degradation
1. 2-Methylbenzaldehyde: NADP+ Oxidoreductase (2MBALDOR)
   2-Methylbenzaldehyde + H2O + NADP+ ⇌ 2-Methylbenzoic acid + 2 H+ + NADPH  (cytosol)
   Genes: epd

Carbon fixation pathways in prokaryotes
1. 3-Hydroxypropionyl-CoA hydro-lyase (3HPCOAHL)
   3-hydroxypropanoyl-CoA(4-) ⇌ H2O + acryloyl-CoA(4-)  (cytosol)
   Genes: (VFA_RS20145 or WP_004727843.1 or FIU11_RS22110 or VFA_RS09860) or (VFA_RS19005 or edd)

Steroid metabolism
1. Acetyl-CoA:cortisol O-acetyltransferase (ACCOACORAT)
   Acetyl-CoA + cortisol ⇌ CoA + Hydrocortisone acetate  (cytosol)
   Genes: cysE
2. 3alpha,7alpha,24-trihydroxy-5beta-cholestanoyl-CoA oxidoreductase (NAD) (CE5166OR)
   25(S)-trihydroxycoprostanoyl-CoA + NAD+ ⇌ 3a,7a-Dihydroxy-5b-24-oxocholestanoyl-CoA + H+ + NADH  (cytosol)
   Genes: VFA_RS09860 or VFA_RS20145

Phosphonate and phosphinate metabolism
1. 2 aminoethylphosphonate pyruvate transaminase (AEPPT), EC 2.6.1.37
   (2-Aminoethyl)phosphonate + Pyruvate → L-alanine + Phosphonoacetaldehyde  (cytosol)
   Genes: VFA_RS16810

Ether lipid metabolism
1. Acyl-CoA:1-O-alk-1-enyl-glycero-3-phosphocholine 2-O-acyltransferase (AGPCAT)
   Acyl coenzyme A + 1-Alkenylglycerophosphocholine ⇌ Choline plasmalogen + CoA + H+  (cytosol)
   Genes: FIU11_RS17915

C5-branched dibasic acid metabolism
1. (3S)-citryl-CoA oxaloacetate-lyase (acetyl-CoA-forming) (CCOAOAAL)
   (3S)-Citryl-CoA ⇌ Acetyl-CoA + H+ + Oxaloacetate  (cytosol)
   Genes: pabC or VFA_RS04075 or mltG

Nicotine degradation
1. 2,3-Dimethylmalate pyruvate-lyase (DMMPL)
   2,3-Dimethylmalate ⇌ Propionate + Pyruvate  (cytosol)
   Genes: menB
2. Methylitaconate delta2-delta3-isomerase (MACNTDI)
   Methylitaconate ⇌ 2,3-Dimethylmaleate  (cytosol)
   Genes: FIU11_RS18005

Heparan sulfate degradation
1. B-galactosidase (Lactulose) (GALASE_LACTL)
   H2O + Lactulose → D-Fructose + D-Galactose  (cytosol)
   Genes: 675811.4.1511_16.peg

Ascorbate and aldarate metabolism
1. galactarate dehydratase (GALCTD), EC 4.2.1.42
   D-Galactarate → 5-Dehydro-4-deoxy-D-glucarate + H2O  (cytosol)
   Genes: VFA_RS18680
2. L-Gulono-1,4-lactone lactonohydrolase (LGCN14LACH)
   L-gulono-1,4-lactone + H2O ⇌ L-gulonate + H+  (cytosol)
   Genes: pth or arfB

tRNA Charging
1. glutamyl-tRNA reductase (GLUTRR), EC 1.2.1.70
   L-Glutamyl-tRNA(Glu) + H+ + NADPH → L-Glutamate 1-semialdehyde + NADP+ + tRNA (Glu)  (cytosol)
   Genes: VFA_RS03345 or hemA
2. Glutamyl-tRNA synthetase (GLUTRS), EC 6.1.1.17
   ATP + L-glutamate + tRNA (Glu) → AMP + L-Glutamyl-tRNA(Glu) + Diphosphate  (cytosol)
   Genes: VFA_RS03580

Glycosphingolipid metabolism
1. Beta-Galactosidase (HMR_0819), EC 3.2.1.23
   gibberellin A1(1-) + H2O → GA2 + D-Galactose  (cytosol)
   Genes: FIU11_RS17220 or FIU11_RS04565 or FIU11_RS10900 or VFA_RS07725 or FIU11_RS09525 or VFA_RS06340

Arachidonic acid metabolism
1. Glutathione Peroxidase (HMR_0960), EC 1.11.1.9
   5(S)-HPETE(1-) + 2 Reduced glutathione → 5(S)-HETE + Oxidized glutathione + H2O  (cytosol)
   Genes: FIU11_RS17875

Bile acid synthesis
1. Propanoyl Coenzyme A C-Acyltransferase cytosolic (HMR_1710c)
   3a,7a-Dihydroxy-5b-24-oxocholestanoyl-CoA + CoA → chenodeoxycholoyl coenzyme a + Propanoyl-CoA  (cytosol)
   Genes: FIU11_RS09540 or VFA_RS07710
2. Alcohol Dehydrogenase Bile Acid Biosynthesis (r0739)
   NAD+ + 5beta-cholestane-3alpha,7alpha,26-triol ⇌ H+ + NADH + 3alpha,7alpha-dihydroxy-5beta-cholestan-26-al  (cytosol)
   Genes: VFA_RS15800 or VFA_RS01495 or VFA_RS17395 or FIU11_RS08430 or FIU11_RS22205 or FIU11_RS16345 or yiaY or VFA_RS15625

Biosynthesis of siderophore group nonribosomal peptides
1. isochorismatase (ICHORT), EC 3.3.2.1
   H2O + Isochorismate → 2,3-Dihydro-2,3-dihydroxybenzoate + Pyruvate  (cytosol)
   Genes: VFA_RS16560 or FIU11_RS12425 or VFA_RS16645 or FIU11_RS23185 or FIU11_RS23270 or VFA_RS13680 or FIU11_RS20070

Histone phosphorylation
1. [Protein]-L-serine epimerase (LSERE)
   Protein serine ⇌ [Protein]-D-serine  (cytosol)
   Genes: murI or VFA_RS02660
2. ATP:protein-L-histidine N(pi)-phosphotransferase (PHPT)
   ATP + Protein histidine → ADP + H+ + Protein N-pros-phosphohistidine  (cytosol)
   Genes: FIU11_RS12085 or VFA_RS11180 or FIU11_RS17570 or VFA_RS05150

Limonene and pinene degradation
1. cis-2-Methyl-5-isopropylhexa-2,5-dienal dehydrogenase (MIPHDDH)
   cis-2-Methyl-5-isopropylhexa-2,5-dienal + H2O + NAD+ ⇌ cis-2-Methyl-5-isopropylhexa-2,5-dienoic acid + 2 H+ + NADH  (cytosol)
   Genes: FIU11_RS13780 or VFA_RS02990 or asd or VFA_RS01480
2. trans-2-Methyl-5-isopropylhexa-2,5-dienal dehydrogenase (TMIPHDH)
   H2O + NAD+ + trans-2-Methyl-5-isopropylhexa-2,5-dienal ⇌ 2 H+ + NADH + trans-2-Methyl-5-isopropylhexa-2,5-dienoic acid  (cytosol)
   Genes: VFA_RS01480 or asd or VFA_RS02990 or FIU11_RS13780

D-Arginine and D-ornithine metabolism
1. Ornithine racemase (ORNR)
   Ornithine ⇌ D-ornithinium(1+)  (cytosol)
   Genes: VFA_RS20145 or VFA_RS09860

Oxalate metabolism
1. Oxalate:CoA ligase (AMP-forming) (OXACOAL), EC 6.2.1.8
   ATP + CoA + H+ + oxalate(2-) ⇌ AMP + oxalyl-CoA + Diphosphate  (cytosol)
   Genes: VFA_RS01180 or FIU11_RS05570

Cyanoamino acid metabolism
1. (Z)-phenylacetaldehyde-oxime hydro-lyase (PACALDOHL)
   (Z)-Phenylacetaldehyde oxime ⇌ Benzyl cyanide + H2O  (cytosol)
   Genes: alr or alr or VFA_RS11045 or alr or VFA_RS16050 or VFA_RS00130

Aminophosphonate metabolism
1. phosphonoacetaldehyde hydrolase (PACTH), EC 3.11.1.1
   H2O + Phosphonoacetaldehyde → Acetaldehyde + phosphate  (cytosol)
   Genes: WP_004728047.1 or VFA_RS16800

CoA catabolism
1. (R)-Pantetheine Amidohydrolase (PNTEH), EC 3.5.1.92
   H2O + pantetheine → cysteaminium + (R)-Pantothenate  (cytosol)
   Genes: VFA_RS12185 or FIU11_RS09370 or WP_038152237.1 or VFA_RS07880
2. ATP:Pantothenate 4-Phosphotransferase (r0679), EC 2.7.1.33
   N-[(R)-pantothenoyl]-L-cysteinate + ATP ⇌ N-((R)-4-Phosphopantothenoyl)-L-cysteine + ADP + H+  (cytosol)
   Genes: VFA_RS17760

Oxidative phosphorylation
1. Inorganic Diphosphatase (PPA), EC 3.6.1.1
   H2O + Diphosphate → H+ + 2 phosphate  (cytosol)
   Genes: (FIU11_RS11570 or VFA_RS05665) or (ppa or VFA_RS19870)

Porphyrin and chlorophyll metabolism
1. pheophorbide-a hydrolase (decarboxylating) (PPAH)
   H2O + Pheophorbide a ⇌ CO2 + methanol + Pyropheophorbide a  (cytosol)
   Genes: VFA_RS14660

Lipoate metabolism
1. RE1944 (RE1944C), EC 2.3.1.65
   ATP + Lipoate ⇌ lipoyl-AMP(1-) + Diphosphate  (cytosol)
   Genes: VFA_RS13830

Carbon fixation in photosynthetic organisms
1. Sedoheptulose 1,7-bisphosphate 1-phosphohydrolase (S17BPH)
   H2O + Sedoheptulose 1,7-bisphosphate → phosphate + Sedoheptulose 7-phosphate  (cytosol)
   Genes: VFA_RS05380

Isoquinoline alkaloid biosynthesis
1. S-Adenosyl-L-methionine:unsaturated-phospholipid methyltransferase (SALMMT)
   S-Adenosyl-L-methionine + Phospholipid olefinic fatty acid ⇌ S-Adenosyl-L-homocysteine + H+ + Phospholipid methylene fatty acid  (cytosol)
   Genes: VFA_RS02200

Selenoamino acid metabolism
1. Se-Adenosylselenohomocysteine Hydrolase (SEAHCYSHYD), EC 3.3.1.1
   H2O + Se-Adenosylselenohomocysteine → Adenosine + Selenohomocysteine  (cytosol)
   Genes: VFA_RS16560 or FIU11_RS20070 or FIU11_RS23270 or VFA_RS13680 or FIU11_RS12425 or VFA_RS16645 or FIU11_RS23185
2. Selenophosphate Synthase (SELNPS), EC 2.7.9.3
   ATP + H2O + Selenide → AMP + phosphate + Selenophosphate  (cytosol)
   Genes: VFA_RS07480 or (FIU11_RS09760 or glpE or FIU11_RS23340)